Pfn4
Organism: Mus musculus (translated from human by orthology)
Identifier: Q9D6I3
Protein name: Profilin-4

Regulation collected from pathway and interaction resources:
Signalling regulators without a cited paper, each activates Pfn4: Diaph1, Diaph2 [Wang]